Organism: Puccinia coronata f. sp. avenae. Proteins placed by automatic annotation (unreviewed entries).

Other members. Genes: PCANC_12456 (A0A2N5T040), PCANC_13279 (A0A2N5TE52), PCANC_13945 (A0A2N5UGF9), PCANC_12747 (A0A2N5VJN7), PCANC_06863 (A0A2N5VVG3)

Pathway: protein sumoylation (protein modification) in Puccinia coronata f. sp. avenae.
